Glutathione biosynthesis in Rhadina sibilatrix

Class: Sulfur metabolism. Proteins placed by automatic annotation (unreviewed entries).

Sub-pathway: glutathione from L-cysteine and L-glutamate
Step 1 of 2: glutamate--cysteine ligase (EC 6.3.2.2). Genes: Gclc (RHASIB_R04724, A0A7L2N741)
  L-cysteine + L-glutamate + ATP = gamma-L-glutamyl-L-cysteine + ADP + phosphate + H(+) [RHEA:13285]
Step 2 of 2: glutathione synthase (EC 6.3.2.3). Genes: Gss (RHASIB_R08471, A0A7L2MFB9)
  gamma-L-glutamyl-L-cysteine + glycine + ATP = glutathione + ADP + phosphate + H(+) [RHEA:13557]
  gamma-L-glutamyl-(2S)-2-aminobutanoate + glycine + ATP = ophthalmate + ADP + phosphate + H(+) [RHEA:72075]

Not placed at a step:
Other members. Genes: Gclm (RHASIB_R04322, A0A7L2MRF4)
